One subsystem of Gut microbiome atlas model msp_1055, a genome-scale metabolic model of unclassified Roseburia (metagenomic species pangenome msp_1055): 14 reactions.
The model file names no subsystems; reactions are grouped by the subsystem or pathway that their identifiers have in BiGG, VMH, KEGG or MetaCyc, so a group may be only a fragment of its pathway.

- H2O + Acetyl-CoA + 2-Oxoglutarate -> CoA + H+ + Homocitrate in the cytosol. 2-Hydroxybutane-1,2,4-tricarboxylate 2-oxoglutarate-lyase (EC 2.3.3.14, 4.1.3.21), no gene assigned.
- H2O + N-acetyl-LL-2,6-diaminopimelate -> Acetate + LL-2,6-Diaminopimelate in the cytosol. N6-Acetyl-LL-2,6-diaminoheptanedioate amidohydrolase (EC 3.5.1.47), no gene assigned.
- H2O + N-Succinyl-L-2,6-diaminopimelate <-> Succinate + LL-2,6-Diaminopimelate in the cytosol. N-Succinyl-LL-2,6-diaminoheptanedioate amidohydrolase (EC 3.5.1.18), no gene assigned.
- LL-2,6-Diaminopimelate <-> meso-2,6-Diaminopimelate in the cytosol. LL-2,6-Diaminoheptanedioate 2-epimerase (EC 5.1.1.7), no gene assigned.
- H+ + meso-2,6-Diaminopimelate -> CO2 + L-Lysine in the cytosol. meso-2,6-Diaminoheptanedioate carboxy-lyase (EC 4.1.1.20), no gene assigned.
- H2O + NADP + meso-2,6-Diaminopimelate <-> NADPH + NH3 + H+ + L-2-Amino-6-oxopimelate in the cytosol. meso-2,6-diaminoheptanedioate:NADP+ oxidoreductase (deaminating) (EC 1.4.1.16), no gene assigned.
- ATP + meso-2,6-Diaminopimelate + UDP-N-acetylmuramoyl-L-alanyl-D-glutamate -> ADP + Phosphate + H+ + UDP-N-acetylmuramoyl-L-alanyl-D-gamma-glutamyl-meso-2-6-diaminopimelate in the cytosol. UDP-N-acetylmuramoyl-L-alanyl-D-glutamate:meso-2,6- (EC 6.3.2.13), no gene assigned.
- ATP + Ala-Ala + UDP-N-acetylmuramoyl-L-alanyl-D-gamma-glutamyl-meso-2-6-diaminopimelate -> ADP + Phosphate + H+ + UDP-N-acetylmuramoyl-L-alanyl-D-glutamyl-6-carboxy-L-lysyl-D-alanyl- D-alanine in the cytosol. UDP-N-acetylmuramoyl-L-alanyl-D-glutamyl-meso-2,6- (EC 6.3.2.10, 6.3.2.15), no gene assigned.
- 2-Oxoglutarate + LL-2,6-Diaminopimelate -> H2O + L-Glutamate + H+ + tetrahydrodipicolinate in the cytosol. LL-2,6-diaminoheptanedioate:2-oxoglutarate aminotransferase (EC 2.6.1.83), no gene assigned.
- 2-Oxoglutarate + N-acetyl-LL-2,6-diaminopimelate <-> L-Glutamate + L-2-Acetamido-6-oxopimelate in the cytosol. Acetyl-L,L-diaminopimelate aminotransferase (EC 2.6.1.-), no gene assigned.
- 2-Oxoglutarate + N-Succinyl-L-2,6-diaminopimelate <-> L-Glutamate + N-Succinyl-L-2-amino-6-oxopimelate in the cytosol. N-Succinyl-L-2,6-diaminoheptanedioate:2-ocoglytarate (EC 2.6.1.17), no gene assigned.
- H2O + Acetyl-CoA + tetrahydrodipicolinate <-> CoA + L-2-Acetamido-6-oxopimelate in the cytosol. Acetyl-CoA:L-2,3,4,5-tetrahydrodipicolinate N2-acetyltransferase (EC 2.3.1.89), no gene assigned.
- NAD + tetrahydrodipicolinate <-> NADH + H+ + Dihydrodipicolinate in the cytosol. 2,3,4,5-Tetrahydrodipicolinate:NAD+ oxidoreductase (EC 1.3.1.26), no gene assigned.
- NADP + tetrahydrodipicolinate <-> NADPH + H+ + Dihydrodipicolinate in the cytosol. 2,3,4,5-Tetrahydrodipicolinate:NADP+ oxidoreductase (EC 1.3.1.26), no gene assigned.

Subsystem: Lysine biosynthesis